Organism: Segnochrobactrum spirostomi. Proteins placed by automatic annotation (unreviewed entries).

Member: dTDP-4-dehydrorhamnose 3,5-epimerase (EC 5.1.3.13). Genes: rfbC (F0357_22075, A0A6A7Y7K6)
  dTDP-4-dehydro-6-deoxy-alpha-D-glucose = dTDP-4-dehydro-beta-L-rhamnose [RHEA:16969]
Member: dTDP-4-dehydrorhamnose reductase (EC 1.1.1.133). Genes: rfbD (F0357_16730, A0A6A7Y9W5), rfbD (F0357_22065, A0A6A7YC80)
  dTDP-beta-L-rhamnose + NADP(+) = dTDP-4-dehydro-beta-L-rhamnose + NADPH + H(+) [RHEA:21796]

Pathway: dTDP-L-rhamnose biosynthesis (carbohydrate biosynthesis) in Segnochrobactrum spirostomi.
